A KEGG organism pathway
Organism: Echinicola marina (Prokaryotes > Bacteria > Bacteroidota > Echinicola)
Derived from the reference map by orthology, which does not show that the pathway is active here.

[Reactions]
  L-Tyrosine <=> 3-(4-Hydroxyphenyl)pyruvate. L-Tyrosine + 2-Oxoglutarate <=> 3-(4-Hydroxyphenyl)pyruvate + L-Glutamate (R00734, EC 2.6.1.1, 2.6.1.9). Catalysed by aspartate aminotransferase: KZP23_03730; histidinol-phosphate aminotransferase: hisC (KZP23_12335), KZP23_14435.

Name of this pathway: Novobiocin biosynthesis - Echinicola marina
KEGG pathway emai00401
Class: Metabolism > Biosynthesis of other secondary metabolites
